Carbohydrate-active enzymes of one genome, by CAZy family (locus or protein name [GenBank protein]).
Glycoside Hydrolases (GH) in 52 proteins; GlycosylTransferases (GT) in 58 proteins; Carbohydrate Esterases (CE) in 2 proteins; Carbohydrate-Binding Modules (CBM) in 4 proteins

GH1 (7): KX816_18555 [QXQ06159.1]; KX816_18855 [QXQ06209.1]; KX816_18895 (fragment) [QXQ06216.1]; KX816_15490 [QXQ05618.1]; KX816_00465 [QXQ06602.1]; KX816_01205 [QXQ06727.1]; KX816_05010 [QXQ07389.1]
GH3 (5): KX816_12855 [QXQ05162.1]; KX816_15105 [QXQ08606.1]; KX816_03170 (NagZ) [QXQ07072.1]; KX816_15135 [QXQ05554.1]; KX816_15100 [QXQ05548.1]
GH5 (1): KX816_04270 [QXQ07263.1]
GH8 (1): KX816_12320 [QXQ05068.1]
GH10 (1): KX816_00585 [QXQ06620.1]
GH15 (1): KX816_05890 [QXQ07551.1]
GH18+CE4+GT2 (1): KX816_09365 [QXQ08156.1]
GH20 (1): KX816_08100 [QXQ07940.1]
GH23 (5): KX816_02305 [QXQ06919.1]; KX816_15865 [QXQ08619.1]; KX816_05720 [QXQ07520.1]; KX816_05825 [QXQ07540.1]; KX816_14760 [QXQ05486.1]
GH24 (1): KX816_14710 [QXQ05478.1]
GH27 (1): KX816_01555 [QXQ06782.1]
GH27+CBM51 (1): KX816_13610 [QXQ05293.1]
GH31 (2): KX816_05900 [QXQ08422.1]; KX816_11870 [QXQ04988.1]
GH36 (2): KX816_18455 [QXQ06140.1]; KX816_13595 [QXQ08570.1]
GH37 (1): KX816_01815 (TreF) [QXQ06829.1]
GH43 (4): KX816_12805 [QXQ05156.1]; KX816_15155 [QXQ05558.1]; KX816_15150 [QXQ05557.1]; KX816_17250 [QXQ08644.1]
GH43+CBM91 (1): KX816_12830 [QXQ05159.1]
GH51 (1): KX816_15160 [QXQ08607.1]
GH55 (2): KX816_14250 [QXQ05398.1]; KX816_14240 (fragment) [QXQ05396.1]
GH63 (1): KX816_18490 [QXQ06147.1]
GH67 (1): KX816_12860 [QXQ05163.1]
GH92 (1): KX816_08050 [QXQ07930.1]
GH102 (1): KX816_17935 [QXQ06050.1]
GH103 (1): KX816_09950 [QXQ08251.1]
GH115 (1): KX816_13710 [QXQ05311.1]
GH142 (1): KX816_15140 [QXQ05555.1]
GH144 (1): KX816_15130 [QXQ05553.1]
GH186 (1): KX816_05880 [QXQ07549.1]
GHnc (2): KX816_17155 [QXQ05913.1]; KX816_06075 [QXQ07584.1]
GT1 (3): KX816_01955 [QXQ06853.1]; KX816_13335 (fragment) [QXQ05245.1]; KX816_13330 (fragment) [QXQ05244.1]
GT2 (21): KX816_20320 (fragment) [QXQ06460.1]; KX816_06115 [QXQ07592.1]; KX816_09165 [QXQ08120.1]; KX816_06135 [QXQ07596.1]; KX816_14200 [QXQ05388.1]; KX816_15980 [QXQ05698.1]; KX816_09095 [QXQ08484.1]; KX816_08080 [QXQ07936.1]; KX816_19855 (fragment) [QXQ06375.1]; KX816_12305 (BcsA) [QXQ05065.1]; KX816_10230 [QXQ08300.1]; KX816_14990 [QXQ05527.1]; KX816_09110 [QXQ08109.1]; KX816_09170 [QXQ08121.1]; KX816_09090 [QXQ08483.1]; KX816_10235 [QXQ08301.1]; KX816_20385 [QXQ06473.1]; KX816_14585 [QXQ05458.1]; KX816_19260 [QXQ06282.1]; KX816_09175 [QXQ08122.1]; KX816_05875 (MdoH) [QXQ07548.1]
GT4 (17): KX816_14745 (fragment) [QXQ08601.1]; KX816_07580 [QXQ07843.1]; KX816_02045 [QXQ06870.1]; KX816_09075 [QXQ08104.1]; KX816_12190 [QXQ05045.1]; KX816_20370 [QXQ06470.1]; KX816_01285 [QXQ06740.1]; KX816_09055 [QXQ08100.1]; KX816_02050 [QXQ06871.1]; KX816_09080 [QXQ08105.1]; KX816_20365 [QXQ06469.1]; KX816_06120 [QXQ07593.1]; KX816_09085 [QXQ08106.1]; KX816_20380 [QXQ06472.1]; KX816_15030 (fragment) [QXQ05535.1]; KX816_00610 [QXQ06623.1]; KX816_06125 (fragment) [QXQ07594.1]
GT8 (1): KX816_12335 [QXQ05071.1]
GT14 (1): KX816_06140 [QXQ07597.1]
GT20 (1): KX816_05895 [QXQ07552.1]
GT21 (1): KX816_15005 [QXQ05530.1]
GT26 (1): KX816_09045 [QXQ08482.1]
GT28 (1): KX816_03105 (MurG) [QXQ07060.1]
GT51 (5): KX816_13355 [QXQ05248.1]; KX816_01930 [QXQ08351.1]; KX816_20600 [QXQ08716.1]; KX816_16225 [QXQ05745.1]; KX816_18300 (MtgA) [QXQ06112.1]
GT84+GH189+GH94 (1): KX816_03700 [QXQ07166.1]
GT94 (1): KX816_09160 [QXQ08119.1]
GT119 (2): KX816_13550 (RodA) [QXQ05283.1]; KX816_03100 [QXQ07059.1]
GTnc (1): KX816_14675 (fragment) [QXQ08599.1]
CE9 (1): KX816_08120 (NagA) [QXQ07944.1]
CBM50 (2): KX816_07690 [QXQ07864.1]; KX816_19095 [QXQ06254.1]

Name of this entry: Sphingosinicellaceae bacterium PAMC 29368.